Pathway: Pentose phosphate pathway - Superficieibacter sp. HKU1
KEGG pathway supe00030
Organism: Superficieibacter sp. HKU1 (Prokaryotes > Bacteria > Enterobacteria > Superficieibacter)
The steps and any description are KEGG's general ones. This genome's genes are matched to them by orthology.
Class: Metabolism > Carbohydrate metabolism

The pentose phosphate pathway is a process of glucose turnover that produces NADPH as reducing equivalents and pentoses as essential parts of nucleotides. There are two different phases in the pathway. One is irreversible oxidative phase in which glucose-6P is converted to ribulose-5P by oxidative decarboxylation, and NADPH is generated. The other is reversible non-oxidative phase in which phosphorylated sugars are interconverted to generate xylulose-5P, ribulose-5P, and ribose-5P. Phosphoribosyl pyrophosphate (PRPP) formed from ribose-5P is an activated compound used in the biosynthesis of histidine and purine/pyrimidine nucleotides. This pathway map also shows the Entner-Doudoroff pathway where 6-P-gluconate is dehydrated and then cleaved into pyruvate and glyceraldehyde-3P.

Pentose phosphate pathway (Pentose phosphate cycle) (module M00004, complete in this genome)
1) beta-D-Glucose 6-phosphate => D-Glucono-1,5-lactone 6-phosphate. beta-D-Glucose 6-phosphate + NADP+ <=> D-Glucono-1,5-lactone 6-phosphate + NADPH + H+ (R02736, EC 1.1.1.363, 1.1.1.49). Catalysed by glucose-6-phosphate 1-dehydrogenase: zwf (P0H77_12865). Alternatively: beta-D-Glucose 6-phosphate + NAD+ <=> D-Glucono-1,5-lactone 6-phosphate + NADH + H+ (R10907, EC 1.1.1.363). Catalysed by glucose-6-phosphate 1-dehydrogenase: zwf.
2) D-Glucono-1,5-lactone 6-phosphate => 6-Phospho-D-gluconate. D-Glucono-1,5-lactone 6-phosphate + H2O <=> 6-Phospho-D-gluconate (R02035, EC 3.1.1.31). Catalysed by 6-phosphogluconolactonase: pgl (P0H77_07910).
3) 6-Phospho-D-gluconate => D-Ribulose 5-phosphate. 6-Phospho-D-gluconate + NADP+ <=> D-Ribulose 5-phosphate + CO2 + NADPH + H+ (R01528, EC 1.1.1.44). Catalysed by 6-phosphogluconate dehydrogenase: gndA (P0H77_13770). Alternatively: 6-Phospho-D-gluconate + NAD+ <=> D-Ribulose 5-phosphate + CO2 + NADH + H+ (R10221, EC 1.1.1.343). Catalysed by 6-phosphogluconate dehydrogenase: gndA.
4) D-Ribulose 5-phosphate <=> D-Xylulose 5-phosphate (R01529, EC 5.1.3.1). Catalysed by ribulose-phosphate 3-epimerase: P0H77_01455, rpe (P0H77_02070).
5) From the product of step 3: D-Ribulose 5-phosphate <=> D-Ribose 5-phosphate. D-Ribose 5-phosphate <=> D-Ribulose 5-phosphate (R01056, EC 5.3.1.6). Catalysed by ribose 5-phosphate isomerase A: rpiA (P0H77_17860); ribose 5-phosphate isomerase B: rpiB (P0H77_20955).
6) D-Ribose 5-phosphate + D-Xylulose 5-phosphate <=> Sedoheptulose 7-phosphate + D-Glyceraldehyde 3-phosphate. Sedoheptulose 7-phosphate + D-Glyceraldehyde 3-phosphate <=> D-Ribose 5-phosphate + D-Xylulose 5-phosphate (R01641, EC 2.2.1.1). Catalysed by transketolase: P0H77_06955, P0H77_06960, P0H77_14920, P0H77_14925, tkt (P0H77_15460), tkt (P0H77_17940).
7) Sedoheptulose 7-phosphate + D-Glyceraldehyde 3-phosphate <=> D-Erythrose 4-phosphate + D-Fructose 6-phosphate (R08575, EC 2.2.1.2). Catalysed by transaldolase: tal (P0H77_04125), tal (P0H77_15455).
8) D-Erythrose 4-phosphate + D-Xylulose 5-phosphate <=> D-Fructose 6-phosphate + D-Glyceraldehyde 3-phosphate. D-Fructose 6-phosphate + D-Glyceraldehyde 3-phosphate <=> D-Erythrose 4-phosphate + D-Xylulose 5-phosphate (R01067, EC 2.2.1.1). Catalysed by transketolase: P0H77_06955, P0H77_06960, P0H77_14920, P0H77_14925, tkt.
9) D-Fructose 6-phosphate <=> alpha-D-Glucose 6-phosphate. alpha-D-Glucose 6-phosphate <=> D-Fructose 6-phosphate (R13199, EC 5.3.1.9). Catalysed by glucose-6-phosphate isomerase: pgi (P0H77_21285); glucose-6-phosphate isomerase, archaeal: P0H77_04300, P0H77_04305.
10) alpha-D-Glucose 6-phosphate <=> beta-D-Glucose 6-phosphate (R02739, EC 5.3.1.9). Catalysed by glucose-6-phosphate isomerase: pgi; glucose-6-phosphate isomerase, archaeal: P0H77_04300, P0H77_04305.

Entner-Doudoroff pathway, glucose-6P => glyceraldehyde-3P + pyruvate (module M00008, complete in this genome)
1) beta-D-Glucose 6-phosphate => D-Glucono-1,5-lactone 6-phosphate. Reaction R02736 (zwf), as in step 1 of module M00004.
2) D-Glucono-1,5-lactone 6-phosphate => 6-Phospho-D-gluconate. Reaction R02035 (pgl), as in step 2 of module M00004.
3) 6-Phospho-D-gluconate => 2-Dehydro-3-deoxy-6-phospho-D-gluconate. 6-Phospho-D-gluconate <=> 2-Dehydro-3-deoxy-6-phospho-D-gluconate + H2O (R02036, EC 4.2.1.12). Catalysed by phosphogluconate dehydratase: edd (P0H77_12860).
4) 2-Dehydro-3-deoxy-6-phospho-D-gluconate <=> D-Glyceraldehyde 3-phosphate + Pyruvate (R05605, EC 4.1.2.14). Catalysed by 2-dehydro-3-deoxyphosphogluconate aldolase / (4S)-4-hydroxy-2-oxoglutarate aldolase: kdgA (P0H77_12855); 2-dehydro-3-deoxy-phosphogluconate aldolase: P0H77_00325.

Formaldehyde assimilation, ribulose monophosphate pathway (module M00345, partly present)
1) D-Ribulose 5-phosphate + Formaldehyde <=> D-arabino-Hex-3-ulose 6-phosphate. Reaction R05338. No gene is listed for this step.
2) D-arabino-Hex-3-ulose 6-phosphate <=> D-Fructose 6-phosphate (R05339, EC 5.3.1.27). Catalysed by 6-phospho-3-hexuloisomerase: P0H77_01460.
3) D-Fructose 6-phosphate => D-Fructose 1,6-bisphosphate. ATP + D-Fructose 6-phosphate <=> ADP + D-Fructose 1,6-bisphosphate (R00756, EC 2.7.1.11). Catalysed by 6-phosphofructokinase 1: pfkA (P0H77_22360); 6-phosphofructokinase 2: pfkB (P0H77_12020).
4) D-Fructose 1,6-bisphosphate <=> D-Glyceraldehyde 3-phosphate. D-Fructose 1,6-bisphosphate <=> Glycerone phosphate + D-Glyceraldehyde 3-phosphate (R01068, EC 4.1.2.13). Catalysed by fructose-bisphosphate aldolase, class II: P0H77_00560, P0H77_00565, fbaA (P0H77_17890); fructose-bisphosphate aldolase, class I: fbaB (P0H77_14065).

Further reactions
* D-Ribose 5-phosphate <=> 5-Phospho-alpha-D-ribose 1-diphosphate. ATP + D-Ribose 5-phosphate <=> AMP + 5-Phospho-alpha-D-ribose 1-diphosphate (R01049, EC 2.7.6.1). Catalysed by ribose-phosphate pyrophosphokinase: prs (P0H77_02250), prs (P0H77_12310).
* 2-Dehydro-3-deoxy-D-gluconate => 2-Dehydro-3-deoxy-6-phospho-D-gluconate. ATP + 2-Dehydro-3-deoxy-D-gluconate <=> ADP + 2-Dehydro-3-deoxy-6-phospho-D-gluconate (R01541, EC 2.7.1.45). Catalysed by 2-dehydro-3-deoxygluconokinase: P0H77_01235, P0H77_01365.
* D-Xylulose 5-phosphate => D-Glyceraldehyde 3-phosphate. D-Xylulose 5-phosphate + Orthophosphate <=> Acetyl phosphate + D-Glyceraldehyde 3-phosphate + H2O (R01621, EC 4.1.2.9). Catalysed by xylulose-5-phosphate/fructose-6-phosphate phosphoketolase: P0H77_12380.
* D-Fructose 1,6-bisphosphate => D-Fructose 6-phosphate. D-Fructose 1,6-bisphosphate + H2O <=> D-Fructose 6-phosphate + Orthophosphate (R00762, EC 3.1.3.11). Catalysed by fructose-1,6-bisphosphatase II: glpX (P0H77_00710), glpX (P0H77_17920); fructose-1,6-bisphosphatase I: fbp (P0H77_02950).
* alpha-D-Glucose 6-phosphate <=> beta-D-Fructose 6-phosphate (R02740, EC 5.3.1.9). Catalysed by glucose-6-phosphate isomerase: pgi; glucose-6-phosphate isomerase, archaeal: P0H77_04300, P0H77_04305.
* D-Gluconic acid => 6-Phospho-D-gluconate. ATP + D-Gluconic acid <=> ADP + 6-Phospho-D-gluconate (R01737, EC 2.7.1.12). Catalysed by gluconokinase: gntK (P0H77_01800).
* D-Gluconic acid <=> 2-Keto-D-gluconic acid. D-Gluconic acid + NADP+ <=> 2-Keto-D-gluconic acid + NADPH + H+ (R01739, EC 1.1.1.215). Catalysed by glyoxylate/hydroxypyruvate/2-ketogluconate reductase: ghrB (P0H77_01225).
* D-Glucono-1,5-lactone => D-Gluconic acid. D-Glucono-1,5-lactone + H2O <=> D-Gluconic acid (R01519, EC 3.1.1.17). Catalysed by gluconolactonase: P0H77_00830.
* D-Ribose <=> D-Ribose 5-phosphate. ATP + D-Ribose <=> ADP + D-Ribose 5-phosphate (R01051, EC 2.7.1.15). Catalysed by ribokinase: P0H77_18820, rbsK (P0H77_22950).
* alpha-D-Ribose 1-phosphate <=> D-Ribose 5-phosphate (R01057, EC 5.4.2.2, 5.4.2.7). Catalysed by phosphoglucomutase: pgm (P0H77_07530); phosphopentomutase: P0H77_02100, deoB (P0H77_03990).
* 2-Deoxy-D-ribose 1-phosphate <=> 2-Deoxy-D-ribose 5-phosphate (R02749, EC 5.4.2.7). Catalysed by phosphopentomutase: P0H77_02100, deoB.
* 2-Deoxy-D-ribose 5-phosphate <=> D-Glyceraldehyde 3-phosphate. 2-Deoxy-D-ribose 5-phosphate <=> D-Glyceraldehyde 3-phosphate + Acetaldehyde (R01066, EC 4.1.2.4). Catalysed by deoxyribose-phosphate aldolase: deoC (P0H77_03980), deoC (P0H77_22065).
* Deoxyribose <=> 2-Deoxy-D-ribose 5-phosphate. 2-Deoxy-D-ribose 5-phosphate + ADP <=> Deoxyribose + ATP (R02750, EC 2.7.1.15, 2.7.1.229). Catalysed by ribokinase: P0H77_18820, rbsK; deoxyribokinase: rbsK (P0H77_00175).
* D-Glucose => D-Glucono-1,5-lactone. D-Glucose + Ubiquinone <=> D-Glucono-1,5-lactone + Ubiquinol (R06620, EC 1.1.5.2). Catalysed by quinoprotein glucose dehydrogenase: P0H77_04860, P0H77_19370.
* 2-Amino-2-deoxy-D-gluconate => D-Glucosaminate-6-phosphate. 2-Amino-2-deoxy-D-gluconate + Protein N(pi)-phospho-L-histidine <=> D-Glucosaminate-6-phosphate + Protein histidine (R10407, EC 2.7.1.203). Catalysed by D-glucosaminate PTS system EIIA component: P0H77_00300; D-glucosaminate PTS system EIIB component: P0H77_00305; D-glucosaminate PTS system EIIC component: P0H77_00310; D-glucosaminate PTS system EIID component: P0H77_00315.
* D-Glucosaminate-6-phosphate => 2-Dehydro-3-deoxy-6-phospho-D-gluconate. D-Glucosaminate-6-phosphate <=> 2-Dehydro-3-deoxy-6-phospho-D-gluconate + Ammonia (R10408, EC 4.3.1.29). Catalysed by D-glucosaminate-6-phosphate ammonia-lyase: dgaE (P0H77_00320).

Compounds on the reference map, across all species
Pyruvate; D-Glucose; D-Fructose 6-phosphate; D-Ribose 5-phosphate; D-Glyceraldehyde 3-phosphate; 5-Phospho-alpha-D-ribose 1-diphosphate; D-Ribose; 3-Phospho-D-glycerate; D-Glucono-1,5-lactone; D-Ribulose 5-phosphate; 2-Dehydro-3-deoxy-D-gluconate; beta-D-Glucose; D-Xylulose 5-phosphate; D-Gluconic acid; D-Glycerate; D-Erythrose 4-phosphate; 6-Phospho-D-gluconate; D-Fructose 1,6-bisphosphate; D-Glyceraldehyde; alpha-D-Ribose 1-phosphate; 2-Phospho-D-glycerate; alpha-D-Glucose 6-phosphate; 2-Deoxy-D-ribose 1-phosphate; 2-Deoxy-D-ribose 5-phosphate; D-Ribose 1,5-bisphosphate; beta-D-Glucose 6-phosphate; D-Ribulose 1,5-bisphosphate; 6-Phospho-2-dehydro-D-gluconate; D-Glucono-1,5-lactone 6-phosphate; Deoxyribose; Sedoheptulose; 2-Amino-2-deoxy-D-gluconate; 2-Dehydro-3-deoxy-6-phospho-D-gluconate; Sedoheptulose 7-phosphate; D-arabino-Hex-3-ulose 6-phosphate; 2-Keto-D-gluconic acid; D-Glucosaminate-6-phosphate

Modules complete in this genome
* Glucuronate degradation, glucuronate => pyruvate + glyceraldehyde-3P (M00061)
* Pentose phosphate pathway (Pentose phosphate cycle) (M00004)
* PRPP biosynthesis, ribose-5P => PRPP (M00005)
* Pentose phosphate pathway, oxidative phase, glucose-6P => ribulose-5P (M00006)
* Pentose phosphate pathway, non-oxidative phase, fructose-6P => ribose-5P (M00007)
* Entner-Doudoroff pathway, glucose-6P => glyceraldehyde-3P + pyruvate (M00008)
* Galacturonate degradation, bacteria, galacturonate => pyruvate + glyceraldehyde-3P (M00631)

Related pathways
* Glycolysis / Gluconeogenesis; Pentose and glucuronate interconversions; Galactose metabolism; Purine metabolism; Pyrimidine metabolism; Histidine metabolism; Glyoxylate and dicarboxylate metabolism; Vitamin B6 metabolism
